Myo-inositol biosynthesis in Aureobasidium melanogenum CBS 110374

Class: Polyol metabolism. Proteins placed by automatic annotation (unreviewed entries).

Sub-pathway: myo-inositol from D-glucose 6-phosphate
Step 1 of 2: inositol-3-phosphate synthase (EC 5.5.1.4). Genes: M437DRAFT_58772 (A0A074VDG1)
  D-glucose 6-phosphate = 1D-myo-inositol 3-phosphate [RHEA:10716]
Step 2 of 2: inositol-phosphate phosphatase (EC 3.1.3.25). Genes: M437DRAFT_49904 (A0A074VNJ0), M437DRAFT_56241 (A0A074WB25)
  a myo-inositol phosphate + H2O = myo-inositol + phosphate [RHEA:24056]
